AGORA2 Bifidobacterium pseudocatenulatum ERR2221142: Starch and sucrose metabolism
Organism: Bifidobacterium pseudocatenulatum ERR2221142
23 reactions and 18 genes.

1. Alpha-Amylase, Extracellular (Strch1 -> Strch2)
   8 H2O + starch, structure 1 (1,6-{7[1,4-Glc], 4[1,4-Glc]}) => 8 D-glucose + starch, structure 2 (1,6-{2[1,4-Glc], [1,4-Glc]})  (extracellular space)

2. Oligo-1, 6-Glucosidase (Strch2 ->Strch3), Extracellular
   H2O + starch, structure 2 (1,6-{2[1,4-Glc], [1,4-Glc]}) => D-glucose + Maltose  (extracellular space)

3. Amylopectin hydrolysis
   Amylopectin, 900 repeat units + 299 H2O => 300 maltotriose  (extracellular space)

4. amylose hydrolysis by alpha-1,4-amylase, EC 3.2.1.1
   amylose (n=300 repeat units, alpha-1,4-glc) + 199 H2O => 100 D-glucose + 100 Maltose  (extracellular space)

5. 1,4-beta-D-Glucan glucohydrolase, EC 3.2.1.21
   cellobiose + H2O => 2 D-glucose  (cytosol)
   Genes: ERR2221142.contigs.RAST.CDS.101 or ERR2221142.contigs.RAST.CDS.256 or ERR2221142.contigs.RAST.CDS.47 or ERR2221142.contigs.RAST.CDS.48 or ERR2221142.contigs.RAST.CDS.100 or ERR2221142.contigs.RAST.CDS.1090

6. beta-glucosidase (methyl-alpha-D-glucoside), EC 3.2.1.21
   H2O + alpha-Methyl-D-glucoside <=> D-glucose + methanol  (cytosol)
   Genes: ERR2221142.contigs.RAST.CDS.100 or ERR2221142.contigs.RAST.CDS.48 or ERR2221142.contigs.RAST.CDS.1090 or ERR2221142.contigs.RAST.CDS.256 or ERR2221142.contigs.RAST.CDS.101 or ERR2221142.contigs.RAST.CDS.47

7. beta-glucosidase, EC 3.2.1.21
   H2O + beta-Methylglucoside <=> D-glucose + methanol  (cytosol)
   Genes: ERR2221142.contigs.RAST.CDS.1090 or ERR2221142.contigs.RAST.CDS.48 or ERR2221142.contigs.RAST.CDS.100 or ERR2221142.contigs.RAST.CDS.47 or ERR2221142.contigs.RAST.CDS.101 or ERR2221142.contigs.RAST.CDS.256

8. Maltodextrin glucosidase (dextrin), EC 3.2.1.20
   Dextrin + 5 H2O => 6 D-glucose  (cytosol)
   Genes: ERR2221142.contigs.RAST.CDS.9 or ERR2221142.contigs.RAST.CDS.122 or ERR2221142.contigs.RAST.CDS.35

9. beta-fructofuranosidase, EC 3.2.1.26
   H2O + Sucrose 6-phosphate => D-Fructose + D-Glucose 6-phosphate  (cytosol)
   Genes: ERR2221142.contigs.RAST.CDS.20 or ERR2221142.contigs.RAST.CDS.539

10. glycogen phosphorylase
   Glycogen + phosphate => D-Glucose 1-phosphate  (cytosol)
   Genes: ERR2221142.contigs.RAST.CDS.1140

11. Isomaltose 6-alpha-D-glucanohydrolase, EC 3.2.1.10
   H2O + Isomaltose, Brachiose => 2 D-glucose  (cytosol)
   Genes: ERR2221142.contigs.RAST.CDS.35 or ERR2221142.contigs.RAST.CDS.122 or ERR2221142.contigs.RAST.CDS.9

12. maltose-6-phosphate hydrolase, EC 3.2.1.122
   H2O + Maltose 6-phosphate => D-Glucose 6-phosphate + D-glucose  (cytosol)

13. Amylomaltase (maltotriose), EC 2.4.1.25
   Maltose + maltotriose => D-glucose + Maltotetraose  (cytosol)
   Genes: ERR2221142.contigs.RAST.CDS.37 or ERR2221142.contigs.RAST.CDS.1468

14. Amylomaltase (maltotetraose), EC 2.4.1.25
   Maltose + Maltotetraose => D-glucose + maltopentaose  (cytosol)
   Genes: ERR2221142.contigs.RAST.CDS.37 or ERR2221142.contigs.RAST.CDS.1468

15. Amylomaltase (maltopentaose), EC 2.4.1.25
   Maltose + maltopentaose => D-glucose + Maltohexaose  (cytosol)
   Genes: ERR2221142.contigs.RAST.CDS.37 or ERR2221142.contigs.RAST.CDS.1468

16. Amylomaltase (maltohexaose), EC 2.4.1.25
   Maltose + Maltohexaose => D-glucose + maltoheptaose  (cytosol)
   Genes: ERR2221142.contigs.RAST.CDS.1468 or ERR2221142.contigs.RAST.CDS.37

17. Maltodextrin glucosidase (maltoheptaose), EC 3.2.1.1
   H2O + maltoheptaose => D-glucose + Maltohexaose  (cytosol)
   Genes: ERR2221142.contigs.RAST.CDS.9 or ERR2221142.contigs.RAST.CDS.122 or ERR2221142.contigs.RAST.CDS.35

18. Maltodextrin glucosidase (maltohexaose), EC 3.2.1.1
   H2O + Maltohexaose => D-glucose + maltopentaose  (cytosol)
   Genes: ERR2221142.contigs.RAST.CDS.35 or ERR2221142.contigs.RAST.CDS.9 or ERR2221142.contigs.RAST.CDS.122

19. Maltodextrin glucosidase (maltopentaose), EC 3.2.1.1
   H2O + maltopentaose => D-glucose + Maltotetraose  (cytosol)
   Genes: ERR2221142.contigs.RAST.CDS.35 or ERR2221142.contigs.RAST.CDS.9 or ERR2221142.contigs.RAST.CDS.122

20. Maltodextrin glucosidase (maltotetraose), EC 3.2.1.1
   H2O + Maltotetraose => D-glucose + maltotriose  (cytosol)
   Genes: ERR2221142.contigs.RAST.CDS.122 or ERR2221142.contigs.RAST.CDS.9 or ERR2221142.contigs.RAST.CDS.35

21. Maltodextrin Glucosidase (Maltotriose), EC 3.2.1.20
   H2O + maltotriose => D-glucose + Maltose  (cytosol)
   Genes: ERR2221142.contigs.RAST.CDS.9 or ERR2221142.contigs.RAST.CDS.122 or ERR2221142.contigs.RAST.CDS.35

22. Alpha-Glucosidase, EC 3.2.1.20
   H2O + Maltose => 2 D-glucose  (cytosol)
   Genes: (ERR2221142.contigs.RAST.CDS.35 or ERR2221142.contigs.RAST.CDS.122 or ERR2221142.contigs.RAST.CDS.9) or ERR2221142.contigs.RAST.CDS.23 or ERR2221142.contigs.RAST.CDS.451

23. maltose O-acetyltransferase, EC 2.3.1.79
   Acetyl-CoA + Maltose <=> Acetyl-maltose + CoA  (cytosol)
   Genes: ERR2221142.contigs.RAST.CDS.1601 or ERR2221142.contigs.RAST.CDS.649